MapMan bin: Lipid metabolism > lipid degradation > glycerol metabolism > NAD-dependent glycerol-3-phosphate dehydrogenase
Species: Asparagus officinalis
Database: MapMan bin assignment (PLAZA 5.0)
Identifier: 5.7.4.3
Parent bin: Lipid metabolism > lipid degradation > glycerol metabolism

Genes assigned to this bin (3):
- evm.TU.AsparagusV1_02.1918.V1.1
- evm.TU.AsparagusV1_07.1538.V1.1
- evm.TU.AsparagusV1_07.2295.V1.1
